A KEGG organism pathway
Organism: Capnocytophaga haemolytica (Prokaryotes > Bacteria > Bacteroidota > Capnocytophaga)
The steps and any description are KEGG's general ones. This genome's genes are matched to them by orthology.

[Reaction sequence 1 (genes listed for only part of it)]
Step 1: GTP => 2,5-Diamino-6-(5-phospho-D-ribosylamino)pyrimidin-4(3H)-one. GTP + 4 H2O <=> Formate + 2,5-Diamino-6-(5-phospho-D-ribosylamino)pyrimidin-4(3H)-one + 2 Orthophosphate (R00425, EC 3.5.4.25). Catalysed by 3,4-dihydroxy 2-butanone 4-phosphate synthase / GTP cyclohydrolase II: AXF12_06800.
Step 2: 2,5-Diamino-6-(5-phospho-D-ribosylamino)pyrimidin-4(3H)-one => 5-Amino-6-(5'-phosphoribosylamino)uracil. 2,5-Diamino-6-(5-phospho-D-ribosylamino)pyrimidin-4(3H)-one + H2O <=> 5-Amino-6-(5'-phosphoribosylamino)uracil + Ammonia (R03459, EC 3.5.4.26). Catalysed by diaminohydroxyphosphoribosylaminopyrimidine deaminase / 5-amino-6-(5-phosphoribosylamino)uracil reductase: AXF12_11670.
Step 3: 5-Amino-6-(5'-phosphoribosylamino)uracil => 5-Amino-6-(5'-phospho-D-ribitylamino)uracil. 5-Amino-6-(5'-phospho-D-ribitylamino)uracil + NADP+ <=> 5-Amino-6-(5'-phosphoribosylamino)uracil + NADPH + H+ (R03458, EC 1.1.1.193). Catalysed by diaminohydroxyphosphoribosylaminopyrimidine deaminase / 5-amino-6-(5-phosphoribosylamino)uracil reductase: AXF12_11670.
Step 4: 5-Amino-6-(5'-phospho-D-ribitylamino)uracil => 5-Amino-6-(1-D-ribitylamino)uracil. Reaction R07280. No gene is listed for this step.
Step 5: New starting compound: D-Ribulose 5-phosphate => L-3,4-Dihydroxybutan-2-one 4-phosphate. D-Ribulose 5-phosphate <=> L-3,4-Dihydroxybutan-2-one 4-phosphate + Formate (R07281, EC 4.1.99.12). Catalysed by 3,4-dihydroxy 2-butanone 4-phosphate synthase / GTP cyclohydrolase II: AXF12_06800.
Step 6: 5-Amino-6-(1-D-ribitylamino)uracil + L-3,4-Dihydroxybutan-2-one 4-phosphate => 6,7-Dimethyl-8-(D-ribityl)lumazine. 5-Amino-6-(1-D-ribitylamino)uracil + L-3,4-Dihydroxybutan-2-one 4-phosphate <=> 6,7-Dimethyl-8-(D-ribityl)lumazine + 2 H2O + Orthophosphate (R04457, EC 2.5.1.78). Catalysed by 6,7-dimethyl-8-ribityllumazine synthase: AXF12_03135.
Step 7: 6,7-Dimethyl-8-(D-ribityl)lumazine => Riboflavin. 2 6,7-Dimethyl-8-(D-ribityl)lumazine <=> Riboflavin + 5-Amino-6-(1-D-ribitylamino)uracil (R00066, EC 2.5.1.9). Catalysed by riboflavin synthase: AXF12_02485.
Step 8: Riboflavin => FMN. ATP + Riboflavin <=> ADP + FMN (R00549, EC 2.7.1.26). Catalysed by riboflavin kinase / FMN adenylyltransferase: AXF12_06645.
Step 9: FMN => FAD. ATP + FMN <=> Diphosphate + FAD (R00161, EC 2.7.7.2). Catalysed by riboflavin kinase / FMN adenylyltransferase: AXF12_06645.

[Further reactions]
  FMN => Riboflavin. FMN + H2O <=> Riboflavin + Orthophosphate (R00548, EC 3.1.3.2). Catalysed by acid phosphatase (class A): AXF12_00270.

The pathway described above: Riboflavin metabolism - Capnocytophaga haemolytica
KEGG pathway chg00740
Class: Metabolism > Metabolism of cofactors and vitamins
